Organism: Oceanisphaera arctica. Proteins placed by automatic annotation (unreviewed entries).

Sub-pathway: (S)-tetrahydrodipicolinate from L-aspartate
Step 1 of 4: aspartate kinase (EC 2.7.2.4). Genes: UN63_03935 (A0A2P5TPT3)
  L-aspartate + ATP = 4-phospho-L-aspartate + ADP [RHEA:23776]
Step 1 of 4: aspartate kinase (EC 2.7.2.4); homoserine dehydrogenase (EC 1.1.1.3). Genes: UN63_13885 (A0A2P5TJB0)
  L-aspartate + ATP = 4-phospho-L-aspartate + ADP [RHEA:23776]
  L-homoserine + NAD(+) = L-aspartate 4-semialdehyde + NADH + H(+) [RHEA:15757]
  L-homoserine + NADP(+) = L-aspartate 4-semialdehyde + NADPH + H(+) [RHEA:15761]
Step 1 of 4: aspartate kinase (EC 2.7.2.4); homoserine dehydrogenase (EC 1.1.1.3). Genes: UN63_11950 (A0A2P5TKF5)
  L-aspartate + ATP = 4-phospho-L-aspartate + ADP [RHEA:23776]
  L-homoserine + NADP(+) = L-aspartate 4-semialdehyde + NADPH + H(+) [RHEA:15761]
  L-homoserine + NAD(+) = L-aspartate 4-semialdehyde + NADH + H(+) [RHEA:15757]
Step 2 of 4: aspartate-semialdehyde dehydrogenase (EC 1.2.1.11). Genes: asd (UN63_03180, A0A2P5TQC9)
  L-aspartate 4-semialdehyde + phosphate + NADP(+) = 4-phospho-L-aspartate + NADPH + H(+) [RHEA:24284]
Step 3 of 4: 4-hydroxy-tetrahydrodipicolinate synthase (EC 4.3.3.7). Genes: dapA (UN63_06075, A0A2P5TNF0), dapA (UN63_00920, A0A2P5TRS5)
  L-aspartate 4-semialdehyde + pyruvate = (2S,4S)-4-hydroxy-2,3,4,5-tetrahydrodipicolinate + H2O + H(+) [RHEA:34171]
Step 4 of 4: 4-hydroxy-tetrahydrodipicolinate reductase (EC 1.17.1.8). Genes: dapB (UN63_00805, A0A2P5TRQ3)
  (S)-2,3,4,5-tetrahydrodipicolinate + NADP(+) + H2O = (2S,4S)-4-hydroxy-2,3,4,5-tetrahydrodipicolinate + NADPH + H(+) [RHEA:35331]
  (S)-2,3,4,5-tetrahydrodipicolinate + NAD(+) + H2O = (2S,4S)-4-hydroxy-2,3,4,5-tetrahydrodipicolinate + NADH + H(+) [RHEA:35323]

Sub-pathway: LL-2,6-diaminopimelate from (S)-tetrahydrodipicolinate (succinylase route)
Step 1 of 3: 2,3,4,5-tetrahydropyridine-2,6-dicarboxylate N-succinyltransferase (EC 2.3.1.117). Genes: dapD (UN63_00435, A0A2P5TRJ7)
  (S)-2,3,4,5-tetrahydrodipicolinate + succinyl-CoA + H2O = (S)-2-succinylamino-6-oxoheptanedioate + CoA [RHEA:17325]
Step 3 of 3: succinyl-diaminopimelate desuccinylase (EC 3.5.1.18). Genes: dapE (UN63_00945, A0A2P5TRT0)
  N-succinyl-(2S,6S)-2,6-diaminopimelate + H2O = (2S,6S)-2,6-diaminopimelate + succinate [RHEA:22608]

Sub-pathway: DL-2,6-diaminopimelate from LL-2,6-diaminopimelate
Step 1 of 1: diaminopimelate epimerase (EC 5.1.1.7). Genes: dapF (UN63_11305, A0A2P5TKS5)
  (2S,6S)-2,6-diaminopimelate = meso-2,6-diaminopimelate [RHEA:15393]

Sub-pathway: L-lysine from DL-2,6-diaminopimelate
Step 1 of 1: diaminopimelate decarboxylase (EC 4.1.1.20). Genes: lysA (UN63_11310, A0A2P5TKQ4)
  meso-2,6-diaminopimelate + H(+) = L-lysine + CO2 [RHEA:15101]

Pathway: L-lysine biosynthesis via DAP pathway (amino-acid biosynthesis) in Oceanisphaera arctica.
